sucrose biosynthesis II

Organism: Vitis vinifera
Source: GrapeCyc enzyme list, placed on PMN pathways by enzyme name (computationally predicted pathway/genome database)

Identifier: PWY-7238
Synonyms: sucrose biosynthesis II (from starch degradation intermediates); sucrose biosynthesis II (plant cytosol)
Pathway class: Sucrose Biosynthesis
Linked pathways: maltose -> TRANS-RXN-239 -> starch degradation II; D-glucopyranose -> starch degradation II -> glucose [in] => glucose [out]
Expected taxonomic range: Viridiplantae
Evidence in the reference record: experimental
References: PMID 16661543, 17080591, 20696445, 14996213, 23393426, 16640603, 16980562

Summary (from the reference record of this pathway):
General Background Sucrose is an important disaccharide in plants and plays a major role in moving carbon through the plant via the phloem from "source" tissues such as photosynthesizing leaves to "sink" tissues such as roots [PMID 23393426]. In the light, triose phosphate, the product of photosynthetic carbon fixation, is transported from the chloroplast into the cytoplasm where it is transformed to hexose phosphate by enzymes of the gluconeogenesis pathway. These hexoses are then used in sucrose biosynthesis. However, as shown in this pathway, sucrose is also produced from the degradation of starch reserves using maltose and β-D-glucopyranose exported from the chloroplast [PMID 23393426]. About This Pathway During starch breakdown in the chloroplast, maltose and β-D-glucopyranose are liberated through a cascade of different enzymatic reactions. maltose can then be transported to the cytosol via MEX1 while β-D-glucopyranose can be transported by pGlcT. In the cytosol, the maltose is used by DPE2 to attach glucosyl units to the poorly defined class of compounds referred to as Soluble HeteroGlycans (SHG). This liberates one glucose directly, but PHS2 can also liberate the deposited glucose from SHG in the form of α-D-glucopyranose 1-phosphate [PMID 16980562, 23393426, 16640603]. This can then be used in a series of reactions shared with the other sucrose biosynthesis pathway. Namely, α-D-glucopyranose 1-phosphate can be converted to UDP-α-D-glucose and then sucrose via a sucrose 6F-phosphate intermediate. Meanwhile, the β-D-glucopyranose derived from starch degradation can be converted to β-D-glucose 6-phosphate vias the activity of cytosolic hexokinase. This product can also then be funneled toward the production of α-D-glucopyranose 1-phosphate via the activity of a phosphoglucomutase. There is another enzyme that can form sucrose - EC 2.4.1.13, sucrose synthase. However, the name of this latter enzyme is misleading, since it has been shown that under most physiological conditions it catalyzes a sucrose cleavage reaction, and is thus involved in sucrose degradation (see sucrose degradation II (sucrose synthase)).

Reactions in order:
1. a plant soluble heteroglycan + maltose <=> a plant soluble heteroglycan + D-glucopyranose (EC 2.4.1.25; RXN-14354)
   no enzyme is linked to this step in the database
2. D-glucopyranose + ATP => D-glucopyranose 6-phosphate + ADP + H+ (EC 2.7.1.1, 2.7.1.2; GLUCOKIN-RXN)
   enzyme: hexokinase, encoded by Vitvi07g04651, Vitvi18g01114, Vitvi09g00279, Vitvi11g00260, Vitvi11g00814, Vitvi06g01272
3. D-glucopyranose 6-phosphate <=> α-D-glucopyranose 1-phosphate (EC 5.4.2.2; PHOSPHOGLUCMUT-RXN)
   enzyme: phosphoglucomutase, encoded by Vitvi13g00613, Vitvi14g03004, Vitvi16g00891, Vitvi01g00442, Vitvi01g00455
4. a plant soluble heteroglycan + phosphate => a plant soluble heteroglycan + α-D-glucopyranose 1-phosphate (EC 2.4.1.1; RXN-14353)
   no enzyme is linked to this step in the database
   follows step 1
5. α-D-glucopyranose 1-phosphate + UTP + H+ <=> UDP-α-D-glucose + diphosphate (EC 2.7.7.64, 2.7.7.9; GLUC1PURIDYLTRANS-RXN)
   no enzyme is linked to this step in the database
   follows step 3
6. α-D-glucose 6-phosphate <=> β-D-fructofuranose 6-phosphate (EC 5.3.1.9; PGLUCISOM-RXN)
   enzyme: glucose-6-phosphate isomerase, encoded by Vitvi18g00504, Vitvi18g00953, Vitvi18g03147, Vitvi18g03152, Vitvi18g04601, Vitvi18g04603, Vitvi06g01877
   follows step 2
7. UDP-α-D-glucose + β-D-fructofuranose 6-phosphate => sucrose 6F-phosphate + UDP + H+ (EC 2.4.1.14; SUCROSE-PHOSPHATE-SYNTHASE-RXN)
   enzyme: sucrose phosphate synthase, encoded by Vitvi18g01745, Vitvi18g02365, Vitvi18g03014, Vitvi18g03015, Vitvi04g00508, Vitvi11g00542, Vitvi05g01193, Vitvi11g04129
   follows step 5
8. sucrose 6F-phosphate + H2O => sucrose + phosphate (EC 3.1.3.24; SUCROSE-PHOSPHATASE-RXN)
   enzyme: sucrose phosphate phosphatase, encoded by Vitvi08g00225, Vitvi12g01618

Genes (28): Vitvi07g04651, Vitvi18g01114, Vitvi09g00279, Vitvi11g00260, Vitvi11g00814, Vitvi06g01272, Vitvi13g00613, Vitvi14g03004, Vitvi16g00891, Vitvi01g00442, Vitvi01g00455, Vitvi18g00504, Vitvi18g00953, Vitvi18g03147, Vitvi18g03152, Vitvi18g04601, Vitvi18g04603, Vitvi06g01877, Vitvi18g01745, Vitvi18g02365, Vitvi18g03014, Vitvi18g03015, Vitvi04g00508, Vitvi11g00542, Vitvi05g01193, Vitvi11g04129, Vitvi08g00225, Vitvi12g01618
